A KEGG organism pathway
Organism: Segatella bryantii (Prokaryotes > Bacteria > Bacteroidota > Segatella)
The steps and any description are KEGG's general ones. This genome's genes are matched to them by orthology.
Only part of this genome's gene assignments is listed here.

## Reaction sequence 1
1. Phosphatidate => CDP-diacylglycerol. CTP + Phosphatidate <=> Diphosphate + CDP-diacylglycerol (R01799, EC 2.7.7.41). Catalysed by phosphatidate cytidylyltransferase: L6471_11450.
2. CDP-diacylglycerol => Phosphatidylserine. CDP-diacylglycerol + L-Serine <=> CMP + Phosphatidylserine (R01800, EC 2.7.8.8). Catalysed by CDP-diacylglycerol---serine O-phosphatidyltransferase: pssA (L6471_12625).
3. Phosphatidylserine => Phosphatidylethanolamine. Phosphatidylserine <=> Phosphatidylethanolamine + CO2 (R02055, EC 4.1.1.65). Catalysed by phosphatidylserine decarboxylase: L6471_12620.

## Further reactions
  sn-Glycerol 3-phosphate <=> Glycerone phosphate. sn-Glycerol 3-phosphate + NAD+ <=> Glycerone phosphate + NADH + H+ (R00842, EC 1.1.1.94). Catalysed by glycerol-3-phosphate dehydrogenase (NAD(P)+): L6471_11185.
  1-Acyl-sn-glycerol 3-phosphate => Phosphatidate. Phosphatidate + CoA <=> 1-Acyl-sn-glycerol 3-phosphate + Acyl-CoA (R02241, EC 2.3.1.51). Catalysed by 1-acyl-sn-glycerol-3-phosphate acyltransferase: L6471_10925.
  sn-Glycerol 3-phosphate <=> Glycerone phosphate. sn-Glycerol 3-phosphate + NADP+ <=> Glycerone phosphate + NADPH + H+ (R00844, EC 1.1.1.94). Catalysed by glycerol-3-phosphate dehydrogenase (NAD(P)+): L6471_11185.
  Phosphatidylglycerophosphate => Phosphatidylglycerol. Phosphatidylglycerophosphate + H2O <=> Phosphatidylglycerol + Orthophosphate (R02029, EC 3.1.3.27). Catalysed by phosphatidylglycerophosphatase A: L6471_05795, L6471_13760; phosphatidylglycerophosphatase C: L6471_05240.
  Phosphatidylglycerol => Cardiolipin. 2 Phosphatidylglycerol <=> Cardiolipin + Glycerol (R07390, EC 2.7.8.-). Catalysed by cardiolipin synthase A/B: cls (L6471_06490), cls (L6471_11555).

The pathway described above: Glycerophospholipid metabolism - Segatella bryantii
KEGG pathway pby00564
Class: Metabolism > Lipid metabolism

## Modules complete in this genome
  Phosphatidylethanolamine (PE) biosynthesis, PA => PS => PE (M00093)
